Steroid degradation - Methylobacterium phyllosphaerae
KEGG pathway mphy00984
Organism: Methylobacterium phyllosphaerae (Prokaryotes > Bacteria > Alphaproteobacteria > Methylobacterium)
Projected from a reference pathway through KEGG orthologs, so not all of it need apply to this organism.
Class: Metabolism > Xenobiotics biodegradation and metabolism

[Reactions]
3-[(3aS,4S,5R,7aS)-5-Hydroxy-7a-methyl-1-oxooctahydro-1H-inden-4-yl]-3-oxopropanoyl-CoA => Acetyl-CoA + (3aS,4S,5R,7aS)-5-Hydroxy-7a-methyl-1-oxooctahydro-1H-indene-4-carboxyl-CoA. 3-[(3aS,4S,5R,7aS)-5-Hydroxy-7a-methyl-1-oxooctahydro-1H-inden-4-yl]-3-oxopropanoyl-CoA + CoA <=> (3aS,4S,5R,7aS)-5-Hydroxy-7a-methyl-1-oxooctahydro-1H-indene-4-carboxyl-CoA + Acetyl-CoA (R13479, EC 2.3.1.16). Catalysed by acetyl-CoA acyltransferase: MCBMB27_00653, MCBMB27_02762.
9-Carboxy-6-methyl-3,7-dioxononanoyl-CoA => Acetyl-CoA + 7-Carboxy-4-methyl-5-oxoheptanoyl-CoA. 9-Carboxy-6-methyl-3,7-dioxononanoyl-CoA + CoA <=> 7-Carboxy-4-methyl-5-oxoheptanoyl-CoA + Acetyl-CoA (R13483, EC 2.3.1.16). Catalysed by acetyl-CoA acyltransferase: MCBMB27_00653, MCBMB27_02762.
3,24-Dioxocholest-4-en-26-oyl-CoA => Propanoyl-CoA + 3-Oxochol-4-en-24-oyl-CoA. 3,24-Dioxocholest-4-en-26-oyl-CoA + CoA <=> 3-Oxochol-4-en-24-oyl-CoA + Propanoyl-CoA (R13467, EC 2.3.1.16). Catalysed by acetyl-CoA acyltransferase: MCBMB27_00653, MCBMB27_02762.
3,22-Dioxochol-4-en-24-oyl-CoA => Acetyl-CoA + 3-Oxopregnene-20-carboxyl-CoA. 3,22-Dioxochol-4-en-24-oyl-CoA + CoA <=> 3-Oxopregnene-20-carboxyl-CoA + Acetyl-CoA (R13471, EC 2.3.1.16). Catalysed by acetyl-CoA acyltransferase: MCBMB27_00653, MCBMB27_02762.
